# Nucleotide excision repair - Haemophilus seminalis
KEGG pathway hsem03420
Organism: Haemophilus seminalis (Prokaryotes > Bacteria > other Gammaproteobacteria > Haemophilus)
The steps and any description are KEGG's general ones. This genome's genes are matched to them by orthology.
Class: Genetic Information Processing > Replication and repair

## Genes
  mfd (L3077_05520): transcription-repair coupling factor [K03723; EC 5.6.2.4]
  uvrA (L3077_08670): excinuclease ABC subunit UvrA [K03701]
  uvrB (L3077_07845): excinuclease ABC subunit B [K03702]
  uvrC (L3077_08480): excinuclease ABC subunit UvrC [K03703]
  uvrD (L3077_04090): DNA helicase II [K03657; EC 5.6.2.4]
  polA (L3077_00050): DNA polymerase I [K02335; EC 2.7.7.7]
  ligA (L3077_03300): NAD-dependent DNA ligase LigA [K01972; EC 6.5.1.2]
